Pathway: Lysosome - Metarhizium acridum
KEGG pathway maw04142
Organism: Metarhizium acridum (Eukaryotes > Fungi > Ascomycetes > Sordariomycetes)
Projected from a reference pathway through KEGG orthologs, so not all of it need apply to this organism.
Class: Cellular Processes > Transport and catabolism

Lysosomes are membrane-delimited organelles in animal cells serving as the cell's main digestive compartment to which all sorts of macromolecules are delivered for degradation. They contain more than 40 hydrolases in an acidic environment (pH of about 5). After synthesis in the ER, lysosomal enzymes are decorated with mannose-6-phosphate residues, which are recognized by mannose-6-phosphate receptors in the trans-Golgi network. They are packaged into clathrin-coated vesicles and are transported to late endosomes. Substances for digestion are acquired by the lysosomes via a series of processes including endocytosis, phagocytosis, and autophagy.

## Genes
* MDM12_1 (19249837): 1-phosphatidylinositol-3-phosphate 5-kinase [K00921; EC 2.7.1.150]
* J3458_019778 (19249165): lysosomal acid lipase/cholesteryl ester hydrolase [K01052; EC 3.1.1.13]
* J3458_005059 (19244552): palmitoyl-protein thioesterase [K01074; EC 3.1.2.22]
* J3458_005025 (19244582): sialidase-1 [K01186; EC 3.2.1.18]
* MAN9 (19249813): beta-mannosidase [K01192; EC 3.2.1.25]
* J3458_004910 (19246583): alpha-N-acetylglucosaminidase [K01205; EC 3.2.1.50]
* J3458_004453 (19245506): tripeptidyl-peptidase I [K01279; EC 3.4.14.9]
* J3458_019071 (19246336): tripeptidyl-peptidase I [K01279; EC 3.4.14.9]
* J3458_022106 (19247261): tripeptidyl-peptidase I [K01279; EC 3.4.14.9]
* J3458_019490 (19251122): tripeptidyl-peptidase I [K01279; EC 3.4.14.9]
* J3458_017993 (19253463): tripeptidyl-peptidase I [K01279; EC 3.4.14.9]
* J3458_005820 (19253540): tripeptidyl-peptidase I [K01279; EC 3.4.14.9]
* J3458_022151 (90964456): tripeptidyl-peptidase I [K01279; EC 3.4.14.9]
* J3458_000282 (19252853): N4-(beta-N-acetylglucosaminyl)-L-asparaginase [K01444; EC 3.5.1.26]
* VMA13 (19248534): V-type H+-transporting ATPase subunit H [K02144]
* VMA1_1 (19246396): V-type H+-transporting ATPase subunit A [K02145; EC 7.1.2.2]
* VMA6_1 (19247909): V-type H+-transporting ATPase subunit d [K02146]
* VMA2 (19249966): V-type H+-transporting ATPase subunit B [K02147]
* VMA5 (19248922): V-type H+-transporting ATPase subunit C [K02148]
* VMA8 (19253608): V-type H+-transporting ATPase subunit D [K02149]
* VMA4_1 (19245169): V-type H+-transporting ATPase subunit E [K02150]
* VMA7_2 (19252225): V-type H+-transporting ATPase subunit F [K02151]
* VMA10 (19246772): V-type H+-transporting ATPase subunit G [K02152]
* VPH1_2 (19247220): V-type H+-transporting ATPase subunit a [K02154]
* VMA11 (19245127): V-type H+-transporting ATPase 16kDa proteolipid subunit [K02155]
* CUP5_1 (19245459): V-type H+-transporting ATPase 16kDa proteolipid subunit [K02155]
* J3458_008938 (19249357): V-type H+-transporting ATPase 16kDa proteolipid subunit [K02155]
* VMA16_1 (19246023): V-type H+-transporting ATPase 21kDa proteolipid subunit [K03661]
* VMA16_2 (19251055): V-type H+-transporting ATPase 21kDa proteolipid subunit [K03661]
* TOR1 (19245862): serine/threonine-protein kinase mTOR [K07203; EC 2.7.11.1]
* KOG1_1 (19245180): regulatory associated protein of mTOR [K07204]
* RAB7 (19248235): Ras-related protein Rab-7A [K07897; EC 3.6.5.2]
* J3458_008696 (19252120): ADP-ribosylation factor-like protein 8 [K07955]
* LST8 (19245433): target of rapamycin complex subunit LST8 [K08266]
* MRL1_1 (19252840): cation-dependent mannose-6-phosphate receptor [K10089]
* TEL2 (19253128): telomere length regulation protein [K11137]
* J3458_022160 (19247226): AP-2 complex subunit alpha [K11824]
* J3458_001974 (19244974): AP-2 complex subunit beta-1 [K11825]
* APM4_3 (19249866): AP-2 complex subunit mu-1 [K11826]
* APS2 (19245000): AP-2 complex subunit sigma-1 [K11827]
* J3458_004344 (19246045): sphingomyelin phosphodiesterase [K12350; EC 3.1.4.12]
* J3458_001415 (19246395): sphingomyelin phosphodiesterase [K12350; EC 3.1.4.12]
* J3458_021267 (19250173): sphingomyelin phosphodiesterase [K12350; EC 3.1.4.12]
* HEX1_1 (19250593): hexosaminidase [K12373; EC 3.2.1.52]
* J3458_003644 (19244799): cystinosin [K12386]
* btn1 (19246057): battenin [K12389]
* J3458_021020 (90964152): battenin [K12389]
* APL4_1 (19252872): AP-1 complex subunit gamma-1 [K12391]
* APL2 (19248958): AP-1 complex subunit beta-1 [K12392]
* apm1_2 (19251645): AP-1 complex subunit mu [K12393]
* VAS2 (90962316): AP-1 complex subunit sigma 1/2 [K12394]
* APL5 (19246734): AP-3 complex subunit delta [K12396]
* APL6_1 (19245744): AP-3 complex subunit beta [K12397]
* J3458_005602 (19248178): AP-3 complex subunit mu [K12398]
* APS3_1 (19247966): AP-3 complex subunit sigma [K12399]
* GGA2 (19249005): ADP-ribosylation factor-binding protein GGA [K12404]
* CPY1_8 (19247277): cathepsin A (carboxypeptidase C) [K13289; EC 3.4.16.5]
* CPY1_1 (19248591): cathepsin A (carboxypeptidase C) [K13289; EC 3.4.16.5]
* J3458_004746 (19250451): cathepsin A (carboxypeptidase C) [K13289; EC 3.4.16.5]
* J3458_009283 (19245254): Niemann-Pick C2 protein [K13443]
* J3458_003749 (19246194): solute carrier family 36 (proton-coupled amino acid transporter) [K14209]
* J3458_001342 (19248242): solute carrier family 36 (proton-coupled amino acid transporter) [K14209]
* J3458_007251 (19248025): solute carrier family 29 (equilibrative nucleoside transporter), member 1/2/3 [K15014]
* GTR1 (19248374): Ras-related GTP-binding protein A/B [K16185]
* GTR2_1 (19252663): Ras-related GTP-binding protein C/D [K16186]
* PEP8 (19248531): vacuolar protein sorting-associated protein 26A/B [K18466]
* vps29_1 (19250088): vacuolar protein sorting-associated protein 29 [K18467]
* vps35 (19252619): vacuolar protein sorting-associated protein 35 [K18468]
* VPS11_2 (19247088): vacuolar protein sorting-associated protein 11 [K20179]
* vps16_3 (19248442): vacuolar protein sorting-associated protein 16 [K20180]
* PEP3 (19249358): vacuolar protein sorting-associated protein 18 [K20181]
* J3458_004713 (19245304): vacuolar protein sorting-associated protein 33A [K20182]
* J3458_004712 (90962351): vacuolar protein sorting-associated protein 33A [K20182]
* VAM6 (19246166): Vam6/Vps39-like protein vacuolar protein sorting-associated protein 39 [K20183]
* VPS41 (19253795): vacuolar protein sorting-associated protein 41 [K20184]
* J3458_008783 (19246810): TELO2-interacting protein 1 [K20403]
* J3458_019730 (19249196): oxysterol-binding protein 1 [K20456]
* OSH3_1 (19246908): oxysterol-binding protein-related protein 3/6/7 [K20463]
* FIG4_1 (19253605): phosphatidylinositol 3,5-bisphosphate 5-phosphatase [K22913; EC 3.1.3.-]
* RAV1_1 (19253057): rabconnectin-3a [K24155]
